Organism: Desulfolutivibrio sulfodismutans. Proteins placed by automatic annotation (unreviewed entries).

Member: tRNA-guanosine(34) preQ1 transglycosylase (EC 2.4.2.29). Genes: tgt (G3N56_17435, A0A7K3NQM9)
  7-aminomethyl-7-carbaguanine + guanosine(34) in tRNA = 7-aminomethyl-7-carbaguanosine(34) in tRNA + guanine [RHEA:24104]
Member: S-adenosylmethionine:tRNA ribosyltransferase-isomerase (EC 2.4.99.17). Genes: queA (G3N56_10645, A0A7K3NM50)
  7-aminomethyl-7-carbaguanosine(34) in tRNA + S-adenosyl-L-methionine = epoxyqueuosine(34) in tRNA + adenine + L-methionine + 2 H(+) [RHEA:32155]
Member: epoxyqueuosine reductase (EC 1.17.99.6). Genes: queH (G3N56_13480, A0A7K3NNH1)
  epoxyqueuosine(34) in tRNA + AH2 = queuosine(34) in tRNA + A + H2O [RHEA:32159]

Pathway: tRNA-queuosine biosynthesis (trna modification) in Desulfolutivibrio sulfodismutans.
